Organism: Melanocharis versteri. Proteins placed by automatic annotation (unreviewed entries).

Sub-pathway: D-fructose 6-phosphate from N-acetylneuraminate
Step 4 of 5: N-acetylglucosamine-6-phosphate deacetylase (EC 3.5.1.25). Genes: Amdhd2 (MELVER_R08115, A0A7K7ZGA8)
  N-acetyl-D-glucosamine 6-phosphate + H2O = D-glucosamine 6-phosphate + acetate [RHEA:22936]

Pathway: N-acetylneuraminate degradation (amino-sugar metabolism) in Melanocharis versteri.
